Pathway: Carotenoid biosynthesis - Raoultibacter timonensis
KEGG pathway rts00906
Organism: Raoultibacter timonensis (Prokaryotes > Bacteria > Actinomycetota > Raoultibacter)
Derived from the reference map by orthology, which does not show that the pathway is active here.
Class: Metabolism > Metabolism of terpenoids and polyketides

[Reactions]
- 15-cis-Phytoene => all-trans-Phytofluene. 15-cis-Phytoene + Acceptor <=> all-trans-Phytofluene + Reduced acceptor (R09692, EC 1.3.99.28, 1.3.99.29, 1.3.99.31). Catalysed by phytoene desaturase: crtN (CE91St31_24610).
- all-trans-Phytofluene => all-trans-zeta-Carotene. all-trans-Phytofluene + Acceptor <=> all-trans-zeta-Carotene + Reduced acceptor (R04787, EC 1.3.99.28, 1.3.99.29, 1.3.99.31). Catalysed by phytoene desaturase: crtN.
- all-trans-zeta-Carotene => all-trans-Neurosporene. all-trans-zeta-Carotene + Reduced acceptor + Oxygen <=> all-trans-Neurosporene + 2 H2O + Acceptor (R04798, EC 1.3.99.26, 1.3.99.28, 1.3.99.31). Catalysed by phytoene desaturase: crtN.
- all-trans-Neurosporene => Lycopene. all-trans-Neurosporene + Reduced acceptor + Oxygen <=> Lycopene + Acceptor + 2 H2O (R04800, EC 1.3.99.26, 1.3.99.31). Catalysed by phytoene desaturase: crtN.
- trans,trans-Farnesyl diphosphate => Presqualene diphosphate. 2 trans,trans-Farnesyl diphosphate <=> Diphosphate + Presqualene diphosphate (R00702, EC 2.5.1.96). Catalysed by 4,4'-diapophytoene synthase: crtM (CE91St31_24600).
- Presqualene diphosphate => 4,4'-Diapophytoene. Presqualene diphosphate <=> 4,4'-Diapophytoene + Diphosphate (R09793, EC 2.5.1.96). Catalysed by 4,4'-diapophytoene synthase: crtM.
